Heparan sulfate biosynthesis in Thelazia callipaeda

Class: Glycan metabolism. Proteins placed by automatic annotation (unreviewed entries).

Member: protein xylosyltransferase (EC 2.4.2.26). Genes: TCLT_LOCUS2123 (A0A0N5CPH9)
  L-seryl-[protein] + UDP-alpha-D-xylose = 3-O-(beta-D-xylosyl)-L-seryl-[protein] + UDP + H(+) [RHEA:50192]
Other members. Genes: TCLT_LOCUS2533 (A0A0N5CQN2)
